UMP biosynthesis via salvage pathway in Streptococcus canis

Class: Pyrimidine metabolism. Proteins placed by automatic annotation (unreviewed entries).

Sub-pathway: UMP from uracil
Step 1 of 1: uracil phosphoribosyltransferase (EC 2.4.2.9). Genes: upp (FMV2238Y02_12650, A0A2D4DLE5)
  UMP + diphosphate = 5-phospho-alpha-D-ribose 1-diphosphate + uracil [RHEA:13017]
